4-aminobutanoate degradation in Penicillium coprophilum

Class: Amino-acid degradation. Proteins placed by automatic annotation (unreviewed entries).

Member: succinate-semialdehyde dehydrogenase (NAD(+)) (EC 1.2.1.24); succinate-semialdehyde dehydrogenase [NAD(P)(+)] (EC 1.2.1.16); succinate-semialdehyde dehydrogenase (NADP(+)) (EC 1.2.1.79). Genes: PENCOP_c007G06158 (A0A1V6UKC8)
  succinate semialdehyde + NAD(+) + H2O = succinate + NADH + 2 H(+) [RHEA:13217]
  succinate semialdehyde + NADP(+) + H2O = succinate + NADPH + 2 H(+) [RHEA:13213]
